A KEGG organism pathway
Organism: Xanthomonas albilineans (Prokaryotes > Bacteria > other Gammaproteobacteria > Xanthomonas)
Genes are placed on KEGG's reference pathway by orthology. The organism may not use every step.

Genes
* recJ (XALC_1342): probable single-stranded-dna-specific exonuclease protein [K07462; EC 3.1.-.-]
* ssb (XALC_1042): probable single-stranded dna-binding protein. [K03111]
* ssb (XALq_3204): probable single-strand dna-binding protein [K03111]
* recF (XALC_0003): probable dna replication and repair protein recf. [K03629]
* recO (XALC_2539): probable recombination protein o [K03584]
* recR (XALC_0614): probable recombination protein recr. [K06187]
* recA (XALC_1171): probable protein reca (recombinase a). [K03553]
* polA (XALC_0119): probable dna polymeraseIprotein [K02335; EC 2.7.7.7]
* RuvA (XALC_2430): putative holliday junction resolvasome, dna-binding subunit protein [K03550]
* RuvB (XALC_2428): putative holliday junction resolvasome, helicase subunit protein [K03551; EC 5.6.2.4]
* RuvC (XALC_2431): putative holliday junction resolvasome, endonuclease subunit protein [K01159; EC 3.1.21.10]
* recG (XALC_0801): probable atp-dependent dna helicase protein [K03655; EC 5.6.2.4]
* XALC_1564: putative atp-dependent dna helicase protein [K03655; EC 5.6.2.4]
* recB (XALC_0025): probable exodeoxyribonuclease v beta chain protein [K03582; EC 3.1.11.5]
* recC (XALC_0026): probable exodeoxyribonuclease v, gamma chain protein [K03583; EC 3.1.11.5]
* recD (XALC_0024): probable exodeoxyribonuclease v, alpha subunit protein [K03581; EC 3.1.11.5]
* dnaE (XALC_2040): probable dna polymerase III, alpha chain protein [K02337; EC 2.7.7.7]
* dnaN (XALC_0002): probable dna polymerase III subunit beta protein [K02338; EC 2.7.7.7]
* dnaX (XALC_0612): probable dna polymerase III tau and gamma subunits protein [K02343; EC 2.7.7.7]
* holA (XALC_2478): probable dna polymerase III delta subunit protein [K02340; EC 2.7.7.7]
* holB (XALC_0632): probable dna polymerase III, delta prime subunit protein [K02341; EC 2.7.7.7]
* dnaQ (XALC_0599): probable dna polymerase III, epsilon subunit protein [K02342; EC 2.7.7.7]
* holC (XALC_2674): probable dna polymerase III subunit chi protein [K02339; EC 2.7.7.7]
* PriA (XALC_2873): putative primosome assembly protein, superfamily II helicase [K04066; EC 5.6.2.4]

The pathway described above: Homologous recombination - Xanthomonas albilineans
KEGG pathway xal03440
Class: Genetic Information Processing > Replication and repair
